A KEGG organism pathway
Organism: Dickeya dianthicola (Prokaryotes > Bacteria > Enterobacteria > Dickeya)
Derived from the reference map by orthology, which does not show that the pathway is active here.

[Reaction sequence 1 (genes listed for only part of it)]
(1) D-Glyceraldehyde 3-phosphate + Pyruvate <=> 1-Deoxy-D-xylulose 5-phosphate. Pyruvate + D-Glyceraldehyde 3-phosphate <=> 1-Deoxy-D-xylulose 5-phosphate + CO2 (R05636, EC 2.2.1.7). Catalysed by 1-deoxy-D-xylulose-5-phosphate synthase: DDI_0870.
(2) 1-Deoxy-D-xylulose 5-phosphate => 2-C-Methyl-D-erythritol 4-phosphate. 2-C-Methyl-D-erythritol 4-phosphate + NADP+ <=> 1-Deoxy-D-xylulose 5-phosphate + NADPH + H+ (R05688, EC 1.1.1.267). Catalysed by 1-deoxy-D-xylulose-5-phosphate reductoisomerase: DDI_0779.
(3) 2-C-Methyl-D-erythritol 4-phosphate => 4-(Cytidine 5'-diphospho)-2-C-methyl-D-erythritol. 2-C-Methyl-D-erythritol 4-phosphate + CTP <=> 4-(Cytidine 5'-diphospho)-2-C-methyl-D-erythritol + Diphosphate (R05633, EC 2.7.7.60). Catalysed by 2-C-methyl-D-erythritol 4-phosphate cytidylyltransferase: DDI_3268.
(4) 4-(Cytidine 5'-diphospho)-2-C-methyl-D-erythritol => 2-Phospho-4-(cytidine 5'-diphospho)-2-C-methyl-D-erythritol. 4-(Cytidine 5'-diphospho)-2-C-methyl-D-erythritol + ATP <=> 2-Phospho-4-(cytidine 5'-diphospho)-2-C-methyl-D-erythritol + ADP (R05634, EC 2.7.1.148). Catalysed by 4-diphosphocytidyl-2-C-methyl-D-erythritol kinase: DDI_2033.
(5) 2-Phospho-4-(cytidine 5'-diphospho)-2-C-methyl-D-erythritol => 2-C-Methyl-D-erythritol 2,4-cyclodiphosphate. 2-Phospho-4-(cytidine 5'-diphospho)-2-C-methyl-D-erythritol <=> 2-C-Methyl-D-erythritol 2,4-cyclodiphosphate + CMP (R05637, EC 4.6.1.12). Catalysed by 2-C-methyl-D-erythritol 2,4-cyclodiphosphate synthase: DDI_3267.
(6) 2-C-Methyl-D-erythritol 2,4-cyclodiphosphate => 1-Hydroxy-2-methyl-2-butenyl 4-diphosphate. 2-C-Methyl-D-erythritol 2,4-cyclodiphosphate + 2 Reduced ferredoxin <=> 1-Hydroxy-2-methyl-2-butenyl 4-diphosphate + H2O + 2 Oxidized ferredoxin (R08689, EC 1.17.7.1). Catalysed by (E)-4-hydroxy-3-methylbut-2-enyl-diphosphate synthase: DDI_2983. Alternatively: 1-Hydroxy-2-methyl-2-butenyl 4-diphosphate + H2O + Oxidized flavodoxin <=> 2-C-Methyl-D-erythritol 2,4-cyclodiphosphate + Reduced flavodoxin (R10859, EC 1.17.7.3). Catalysed by (E)-4-hydroxy-3-methylbut-2-enyl-diphosphate synthase: DDI_2983.
(7) 1-Hydroxy-2-methyl-2-butenyl 4-diphosphate => Isopentenyl diphosphate. 1-Hydroxy-2-methyl-2-butenyl 4-diphosphate + 2 Reduced ferredoxin + 2 H+ <=> Isopentenyl diphosphate + 2 Oxidized ferredoxin + H2O (R05884, EC 1.17.7.4). Catalysed by 4-hydroxy-3-methylbut-2-en-1-yl diphosphate reductase: DDI_3610.
(8) Isopentenyl diphosphate <=> Dimethylallyl diphosphate. Reaction R01123. No gene is listed for this step.

[Reaction sequence 2 (genes listed for only part of it)]
(1) Dimethylallyl diphosphate + Isopentenyl diphosphate => Geranyl diphosphate. Dimethylallyl diphosphate + Isopentenyl diphosphate <=> Diphosphate + Geranyl diphosphate (R01658, EC 2.5.1.1). Catalysed by farnesyl diphosphate synthase: DDI_0871.
(2) Geranyl diphosphate + Isopentenyl diphosphate => trans,trans-Farnesyl diphosphate. Geranyl diphosphate + Isopentenyl diphosphate <=> Diphosphate + trans,trans-Farnesyl diphosphate (R02003, EC 2.5.1.10). Catalysed by farnesyl diphosphate synthase: DDI_0871.
(3) trans,trans-Farnesyl diphosphate + Isopentenyl diphosphate => Geranylgeranyl diphosphate. Reaction R02061. No gene is listed for this step.

[Further reactions]
* trans-Anhydromevalonate 5-phosphate => Isopentenyl phosphate. trans-Anhydromevalonate 5-phosphate <=> Isopentenyl phosphate + CO2 (R12895, EC 4.1.1.126). Catalysed by flavin prenyltransferase: DDI_2733.
* 1-Hydroxy-2-methyl-2-butenyl 4-diphosphate => Dimethylallyl diphosphate. Dimethylallyl diphosphate + 2 Oxidized ferredoxin + H2O <=> 1-Hydroxy-2-methyl-2-butenyl 4-diphosphate + 2 Reduced ferredoxin + 2 H+ (R08210, EC 1.17.7.4). Catalysed by 4-hydroxy-3-methylbut-2-en-1-yl diphosphate reductase: DDI_3610.
* trans,trans-Farnesyl diphosphate => di-trans,poly-cis-Undecaprenyl diphosphate. trans,trans-Farnesyl diphosphate + 8 Isopentenyl diphosphate <=> di-trans,poly-cis-Undecaprenyl diphosphate + 8 Diphosphate (R06447, EC 2.5.1.31). Catalysed by undecaprenyl diphosphate synthase: DDI_0781.
* trans,trans-Farnesyl diphosphate => all-trans-Octaprenyl diphosphate. trans,trans-Farnesyl diphosphate + 5 Isopentenyl diphosphate <=> all-trans-Octaprenyl diphosphate + 5 Diphosphate (R09248, EC 2.5.1.90). Catalysed by octaprenyl-diphosphate synthase: DDI_0438.

The pathway described above: Terpenoid backbone biosynthesis - Dickeya dianthicola
KEGG pathway ddq00900
Class: Metabolism > Metabolism of terpenoids and polyketides
